Organism: Marchantia polymorpha

Inferred computationally, by protein orthology, from the curated rice pathway; names of forms and residue numbers follow that pathway's proteins.

Steps, following the curated links (steps without a link are placed after those that make their inputs):

(1) dihydroneopterin aldolase
Inputs: dihydroneopterin
Outputs: glycolaldehyde + 6-hydroxymethyl-dihydropterin
Takes place in: cytosol
Catalyst: dihydroneopterin aldolase, dihydroneopterin aldolase activity (EC 4.1.2.25)
Where:
  dihydroneopterin = 7,8-dihydroneopterin
  dihydroneopterin aldolase = any of Homologues of dihydroneopterin aldolase (LOC_OS08G44210.1), Homologues of dihydroneopterin aldolase (LOC_OS09G38759.1)
  Homologues of dihydroneopterin aldolase (LOC_OS08G44210.1) = any of Mp7g11990, Mp3g23820, Mp2g17110
  Homologues of dihydroneopterin aldolase (LOC_OS09G38759.1) = any of Mp3g23820, Mp2g17110
Followed by: step 2

(2) 2-amino-4-hydroxy-6-hydroxymethyldihydropteridine pyrophosphokinase
Inputs: 6-hydroxymethyl-dihydropterin + ATP
Outputs: 2-amino-4-hydroxy-6-hydroxymethyl-7,8-dihydropteridine diphosphate + AMP
Takes place in: cytosol
Catalyst: Mp2g06240, 2-amino-4-hydroxy-6-hydroxymethyldihydropteridine diphosphokinase activity (EC 2.7.6.3)
Where:
  2-amino-4-hydroxy-6-hydroxymethyl-7,8-dihydropteridine diphosphate = (2-amino-4-hydroxy-7,8-dihydropteridin-6-yl)methyl trihydrogen diphosphate
Followed by: step 3

(3) Dihydropteroate synthase
Inputs: ABENZ + 2-amino-4-hydroxy-6-hydroxymethyl-7,8-dihydropteridine diphosphate
Outputs: 7,8-dihydropteroate + PPi
Takes place in: cytosol
Catalyst: dihydropteroate synthase, dihydropteroate synthase activity (EC 2.5.1.15)
Where:
  ABENZ = 4-aminobenzoic acid
  7,8-dihydropteroate = 7,8-dihydropteroic acid
  dihydropteroate synthase = any of Mp2g06240, Mp3g15580

(4) dihydrofolate reductase
Inputs: DHF + NADPH + H+
Outputs: NADP+ + THF
Takes place in: cytosol
Catalyst: Mp2g15380, dihydrofolate reductase activity (EC 1.5.1.3)
Where:
  DHF = dihydrofolate(2-)
  THF = (6S)-5,6,7,8-tetrahydrofolate(2-)
Leads on, in another pathway, to: folylpolyglutamate synthetase; tetrahydrofolate synthase; Glycine hydroxymethyltransferase; Glycine hydroxymethyltransferase II

(5) phosphoribosylglycinamide formyltransferase
Inputs: 10-formyl-THF + PRGA
Outputs: N-Formyl-GAR + THF
Takes place in: cytosol
Catalyst: Mp5g18320, phosphoribosylglycinamide formyltransferase activity (EC 2.1.2.2)
Where:
  10-formyl-THF = 10-formyltetrahydrofolate(2-)
  PRGA = N(1)-(5-phospho-beta-D-ribosyl)glycinamide(1-)
  N-Formyl-GAR = N(2)-formyl-N(1)-(5-phospho-beta-D-ribosyl)glycinamide(2-)

Participating genes (7): Mp2g06240, Mp2g15380, Mp2g17110, Mp3g15580, Mp3g23820, Mp5g18320, Mp7g11990

Pathway: Tetrahydrofolate biosynthesis I
Plant Reactome R-MPO-1119265; GO: tetrahydrofolate biosynthetic process (GO:0046654)

Part of: Cofactor biosyntheses